Pathway: Selenocompound metabolism - Curtobacterium sp. BH-2-1-1
KEGG pathway cub00450
Organism: Curtobacterium sp. BH-2-1-1 (Prokaryotes > Bacteria > Actinomycetota > Curtobacterium)
Derived from the reference map by orthology, which does not show that the pathway is active here.
Class: Metabolism > Metabolism of other amino acids

Reactions:
- L-Selenocysteine => L-Alanine + Hydrogen selenide. L-Selenocysteine + Reduced acceptor <=> Hydrogen selenide + L-Alanine + Acceptor (R03599, EC 4.4.1.16). Catalysed by cysteine desulfurase / selenocysteine lyase: BJK06_13100.
- L-Selenocysteine => L-Selenocystathionine. O-Phosphorylhomoserine + L-Selenocysteine <=> L-Selenocystathionine + Orthophosphate (R04944, EC 2.5.1.48). Catalysed by cystathionine gamma-synthase: BJK06_13980.
- L-Selenocystathionine => Selenohomocysteine. L-Selenocystathionine + H2O <=> Selenohomocysteine + Ammonia + Pyruvate (R04941, EC 4.4.1.13). Catalysed by cysteine-S-conjugate beta-lyase: BJK06_03560, BJK06_10020.
- Selenohomocysteine => L-Selenomethionine. Selenohomocysteine + 5-Methyltetrahydropteroyltri-L-glutamate <=> L-Selenomethionine + Tetrahydropteroyltri-L-glutamate (R09365, EC 2.1.1.14). Catalysed by 5-methyltetrahydropteroyltriglutamate--homocysteine methyltransferase: BJK06_11270, BJK06_16230.
- L-Selenomethionine => Selenomethionyl-tRNA(Met). ATP + L-Selenomethionine + tRNA(Met) <=> AMP + Diphosphate + Selenomethionyl-tRNA(Met) (R04773, EC 6.1.1.10). Catalysed by methionyl-tRNA synthetase: BJK06_12060.
- L-Selenocysteine => L-Selenocystathionine. O-Succinyl-L-homoserine + L-Selenocysteine <=> L-Selenocystathionine + Succinate (R04946, EC 2.5.1.48). Catalysed by cystathionine gamma-synthase: BJK06_13980.
- Selenate => Selenite. Selenite + H2O + Ferricytochrome c <=> Selenate + Ferrocytochrome c (R07229, EC 1.97.1.9). Catalysed by putative selenate reductase molybdopterin-binding subunit: BJK06_04265.
- Selenite => Hydrogen selenide. Hydrogen selenide + 3 NADP+ + 3 H2O <=> Selenite + 3 NADPH + 5 H+ (R03596, EC 1.8.1.9). Catalysed by thioredoxin reductase (NADPH): BJK06_08165.
- Methylselenic acid => Methaneselenol. 2 NADPH + 2 H+ + Methylselenic acid <=> 2 NADP+ + 2 H2O + Methaneselenol (R09372, EC 1.8.1.9). Catalysed by thioredoxin reductase (NADPH): BJK06_08165.
